Citrate cycle (TCA cycle) - Dasypus novemcinctus (nine-banded armadillo)
KEGG pathway dnm00020
Organism: Dasypus novemcinctus (nine-banded armadillo) (Eukaryotes > Animals > Mammals > other Eutheria)
Genes are placed on KEGG's reference pathway by orthology. The organism may not use every step.
Class: Metabolism > Carbohydrate metabolism

The citrate cycle (TCA cycle, Krebs cycle) is an important aerobic pathway for the final steps of the oxidation of carbohydrates and fatty acids. The cycle starts with acetyl-CoA, the activated form of acetate, derived from glycolysis and pyruvate oxidation for carbohydrates and from beta oxidation of fatty acids. The two-carbon acetyl group in acetyl-CoA is transferred to the four-carbon compound of oxaloacetate to form the six-carbon compound of citrate. In a series of reactions two carbons in citrate are oxidized to CO2 and the reaction pathway supplies NADH for use in the oxidative phosphorylation and other metabolic processes. The pathway also supplies important precursor metabolites including 2-oxoglutarate. At the end of the cycle the remaining four-carbon part is transformed back to oxaloacetate. According to the genome sequence data, many organisms seem to lack genes for the full cycle, but contain genes for specific segments.

[Citrate cycle (TCA cycle, Krebs cycle) (module M00009, complete in this genome)]
1. Acetyl-CoA + Oxaloacetate <=> Citrate. Citrate + CoA <=> Acetyl-CoA + H2O + Oxaloacetate (R00351, EC 2.3.3.1). Catalysed by citrate synthase: CS (101429673).
2. Citrate <=> Isocitrate. Citrate <=> cis-Aconitate + H2O (R01325, EC 4.2.1.3). Catalysed by aconitate hydratase: ACO1 (101412383), ACO2 (101413706). Then: Isocitrate <=> cis-Aconitate + H2O (R01900, EC 4.2.1.3). Catalysed by aconitate hydratase: ACO1, ACO2. Alternatively: Citrate <=> Isocitrate (R01324, EC 4.2.1.3). Catalysed by aconitate hydratase: ACO1, ACO2.
3. Isocitrate => 2-Oxoglutarate. Isocitrate + NADP+ <=> Oxalosuccinate + NADPH + H+ (R01899, EC 1.1.1.42). Catalysed by isocitrate dehydrogenase: IDH2 (101430601), IDH1 (101442161). Then: Oxalosuccinate <=> 2-Oxoglutarate + CO2 (R00268, EC 1.1.1.42). Catalysed by isocitrate dehydrogenase: IDH2, IDH1. Alternatively: Isocitrate + NADP+ <=> 2-Oxoglutarate + CO2 + NADPH + H+ (R00267, EC 1.1.1.42). Catalysed by isocitrate dehydrogenase: IDH2, IDH1. Alternatively: Isocitrate + NAD+ <=> 2-Oxoglutarate + CO2 + NADH + H+ (R00709, EC 1.1.1.41). Catalysed by isocitrate dehydrogenase (NAD+): IDH3A (101415865), IDH3G (101427710), IDH3B (101434101), 105746248.
4. 2-Oxoglutarate + Enzyme N6-(lipoyl)lysine => [Dihydrolipoyllysine-residue succinyltransferase] S-succinyldihydrolipoyllysine. 2-Oxoglutarate + Thiamin diphosphate <=> 3-Carboxy-1-hydroxypropyl-ThPP + CO2 (R00621, EC 1.2.4.2). Catalysed by 2-oxoglutarate dehydrogenase E1 component: OGDH (101414634), OGDHL (101432160). Then: 3-Carboxy-1-hydroxypropyl-ThPP + Enzyme N6-(lipoyl)lysine <=> [Dihydrolipoyllysine-residue succinyltransferase] S-succinyldihydrolipoyllysine + Thiamin diphosphate (R03316, EC 1.2.4.2). Catalysed by 2-oxoglutarate dehydrogenase E1 component: OGDH, OGDHL. Alternatively: 2-Oxoglutarate + Enzyme N6-(lipoyl)lysine <=> [Dihydrolipoyllysine-residue succinyltransferase] S-succinyldihydrolipoyllysine + CO2 (R01700, EC 1.2.4.2). Catalysed by 2-oxoglutarate dehydrogenase E1 component: OGDH, OGDHL.
5. [Dihydrolipoyllysine-residue succinyltransferase] S-succinyldihydrolipoyllysine <=> Succinyl-CoA + Enzyme N6-(dihydrolipoyl)lysine. Succinyl-CoA + Enzyme N6-(dihydrolipoyl)lysine <=> CoA + [Dihydrolipoyllysine-residue succinyltransferase] S-succinyldihydrolipoyllysine (R02570, EC 2.3.1.61). Catalysed by 2-oxoglutarate dehydrogenase E2 component (dihydrolipoamide succinyltransferase): DLST (101425936).
6. Enzyme N6-(dihydrolipoyl)lysine <=> Enzyme N6-(lipoyl)lysine. Enzyme N6-(dihydrolipoyl)lysine + NAD+ <=> Enzyme N6-(lipoyl)lysine + NADH + H+ (R07618, EC 1.8.1.4). Catalysed by dihydrolipoyl dehydrogenase: DLD (101436011).
7. Succinyl-CoA <=> Succinate. GTP + Succinate + CoA <=> GDP + Orthophosphate + Succinyl-CoA (R00432, EC 6.2.1.4). Catalysed by succinyl-CoA synthetase alpha subunit: SUCLG1 (101422804); succinyl-CoA synthetase beta subunit: SUCLG2 (101440407), SUCLA2 (101445579). Alternatively: ITP + Succinate + CoA <=> IDP + Orthophosphate + Succinyl-CoA (R00727, EC 6.2.1.4). Catalysed by succinyl-CoA synthetase alpha subunit: SUCLG1; succinyl-CoA synthetase beta subunit: SUCLG2, SUCLA2.
8. Succinate <=> Fumarate. Quinone + Succinate <=> Hydroquinone + Fumarate (R02164, EC 1.3.5.1). Catalysed by succinate dehydrogenase (ubiquinone) flavoprotein subunit: SDHA (101415994); succinate dehydrogenase (ubiquinone) iron-sulfur subunit: SDHB (101414828); succinate dehydrogenase (ubiquinone) cytochrome b560 subunit: 101424472, SDHC (101443113); succinate dehydrogenase (ubiquinone) membrane anchor subunit: 101435630, SDHD (101436746).
9. Fumarate <=> (S)-Malate. (S)-Malate <=> Fumarate + H2O (R01082, EC 4.2.1.2). Catalysed by fumarate hydratase, class II: FH (101432773).
10. (S)-Malate <=> Oxaloacetate. (S)-Malate + NAD+ <=> Oxaloacetate + NADH + H+ (R00342, EC 1.1.1.37). Catalysed by malate dehydrogenase: MDH1 (101418646); malate dehydrogenase: MDH2 (101422462).

[Pyruvate oxidation, pyruvate => acetyl-CoA (module M00307, complete in this genome)]
1. Pyruvate + Thiamin diphosphate => 2-(alpha-Hydroxyethyl)thiamine diphosphate. Pyruvate + Thiamin diphosphate <=> 2-(alpha-Hydroxyethyl)thiamine diphosphate + CO2 (R00014, EC 1.2.4.1). Catalysed by pyruvate dehydrogenase E1 component subunit alpha: PDHA2 (101428548), PDHA1 (101433940); pyruvate dehydrogenase E1 component subunit beta: PDHB (101418524).
2. 2-(alpha-Hydroxyethyl)thiamine diphosphate + Enzyme N6-(lipoyl)lysine <=> [Dihydrolipoyllysine-residue acetyltransferase] S-acetyldihydrolipoyllysine + Thiamin diphosphate (R03270, EC 1.2.4.1). Catalysed by pyruvate dehydrogenase E1 component subunit alpha: PDHA2, PDHA1; pyruvate dehydrogenase E1 component subunit beta: PDHB.
3. [Dihydrolipoyllysine-residue acetyltransferase] S-acetyldihydrolipoyllysine <=> Acetyl-CoA + Enzyme N6-(dihydrolipoyl)lysine. Acetyl-CoA + Enzyme N6-(dihydrolipoyl)lysine <=> CoA + [Dihydrolipoyllysine-residue acetyltransferase] S-acetyldihydrolipoyllysine (R02569, EC 2.3.1.12). Catalysed by pyruvate dehydrogenase E2 component (dihydrolipoyllysine-residue acetyltransferase): DLAT (101423196).
  Alternative to steps 1-3: Pyruvate => Acetyl-CoA. Pyruvate + CoA + NAD+ <=> Acetyl-CoA + CO2 + NADH + H+ (R00209, EC 1.2.1.104). Catalysed by pyruvate dehydrogenase E1 component subunit alpha: PDHA2, PDHA1; pyruvate dehydrogenase E1 component subunit beta: PDHB; dihydrolipoyl dehydrogenase: DLD; pyruvate dehydrogenase E2 component (dihydrolipoyllysine-residue acetyltransferase): DLAT.
4. Enzyme N6-(dihydrolipoyl)lysine <=> Enzyme N6-(lipoyl)lysine. Reaction R07618 (DLD), as in step 6 of module M00009.

[Further reactions]
  Acetyl-CoA + Oxaloacetate <=> Citrate. ATP + Citrate + CoA <=> ADP + Orthophosphate + Acetyl-CoA + Oxaloacetate (R00352, EC 2.3.3.8). Catalysed by ATP citrate (pro-S)-lyase: ACLY (101433265).
  Oxaloacetate => Phosphoenolpyruvate. GTP + Oxaloacetate <=> GDP + Phosphoenolpyruvate + CO2 (R00431, EC 4.1.1.32). Catalysed by phosphoenolpyruvate carboxykinase (GTP): PCK1 (101424098), PCK2 (101435185).
  Oxaloacetate => Phosphoenolpyruvate. ITP + Oxaloacetate <=> IDP + Phosphoenolpyruvate + CO2 (R00726, EC 4.1.1.32). Catalysed by phosphoenolpyruvate carboxykinase (GTP): PCK1, PCK2.
  Pyruvate => Oxaloacetate. ATP + Pyruvate + HCO3- <=> ADP + Orthophosphate + Oxaloacetate (R00344, EC 6.4.1.1). Catalysed by pyruvate carboxylase: PC (101422458).

[Compounds on the reference map, across all species]
Pyruvate; Acetyl-CoA; 2-Oxoglutarate; Oxaloacetate; Succinate; Thiamin diphosphate; Phosphoenolpyruvate; Succinyl-CoA; Fumarate; (S)-Malate; Citrate; Isocitrate; cis-Aconitate; 2-(alpha-Hydroxyethyl)thiamine diphosphate; Oxalosuccinate; 3-Carboxy-1-hydroxypropyl-ThPP; Enzyme N6-(lipoyl)lysine; Enzyme N6-(dihydrolipoyl)lysine; [Dihydrolipoyllysine-residue succinyltransferase] S-succinyldihydrolipoyllysine; [Dihydrolipoyllysine-residue acetyltransferase] S-acetyldihydrolipoyllysine

[Modules complete in this genome]
  Citrate cycle, first carbon oxidation, oxaloacetate => 2-oxoglutarate (M00010)
  Citrate cycle, second carbon oxidation, 2-oxoglutarate => oxaloacetate (M00011)
  Gluconeogenesis, oxaloacetate => fructose-6P (M00003)
  Citrate cycle (TCA cycle, Krebs cycle) (M00009)
  Pyruvate oxidation, pyruvate => acetyl-CoA (M00307)

[Related pathways]
  Glycolysis / Gluconeogenesis; Ascorbate and aldarate metabolism; Fatty acid biosynthesis; Fatty acid elongation; Fatty acid degradation; Oxidative phosphorylation; Arginine biosynthesis; Alanine, aspartate and glutamate metabolism; Valine, leucine and isoleucine degradation; Tyrosine metabolism; D-Amino acid metabolism; Glyoxylate and dicarboxylate metabolism
